One subsystem of EMBL GEMs Marinobacter santoriniensis NKSG1, a genome-scale metabolic model of Marinobacter santoriniensis NKSG1: 132 reactions and 130 genes.
The model file names no subsystems; reactions are grouped by the subsystem or pathway that their identifiers have in BiGG, VMH, KEGG or MetaCyc, so a group may be only a fragment of its pathway.

reaction | equation | compartment | EC | gene rule | PMID
4-aminobenzoate synthase | 4-amino-4-deoxychorismate → 4-Aminobenzoate + H+ + Pyruvate | cytosol | 4.1.3.38 | WP_008938710.1 or WP_008938711.1 | -
Dihydropteroate synthase | 4-Aminobenzoate + 6-hydroxymethyl-dihydropterin pyrophosphate → Dihydropteroate + Diphosphate | cytosol | 2.5.1.15 | WP_008939481.1 | -
Dihydrofolate synthase | ATP + Dihydropteroate + L-Glutamate → ADP + 7,8-Dihydrofolate + H+ + Phosphate | cytosol | 6.3.2.17 | WP_008938446.1 | -
Dihydrofolate reductase | 7,8-Dihydrofolate + H+ + Nicotinamide adenine dinucleotide phosphate - reduced ⇌ Nicotinamide adenine dinucleotide phosphate + 5,6,7,8-Tetrahydrofolate | cytosol | 1.5.1.3 | WP_008937217.1 or WP_008939394.1 | -
1-deoxy-D-xylulose 5-phosphate synthase | Glyceraldehyde 3-phosphate + H+ + Pyruvate → CO2 + 1-deoxy-D-xylulose 5-phosphate | cytosol | 2.2.1.7 | WP_008937210.1 | -
1-deoxy-D-xylulose reductoisomerase | 1-deoxy-D-xylulose 5-phosphate + H+ + Nicotinamide adenine dinucleotide phosphate - reduced → 2-C-methyl-D-erythritol 4-phosphate + Nicotinamide adenine dinucleotide phosphate | cytosol | 1.1.1.267 | WP_008937778.1 | -
2-C-methyl-D-erythritol 4-phosphate cytidylyltransferase | 2-C-methyl-D-erythritol 4-phosphate + CTP + H+ → 4-(cytidine 5'-diphospho)-2-C-methyl-D-erythritol + Diphosphate | cytosol | 2.7.7.60 | WP_040886629.1 | -
4-(cytidine 5'-diphospho)-2-C-methyl-D-erythritol kinase | 4-(cytidine 5'-diphospho)-2-C-methyl-D-erythritol + ATP → 2-phospho-4-(cytidine 5'-diphospho)-2-C-methyl-D-erythritol + ADP + H+ | cytosol | 2.7.1.148 | WP_051067749.1 | -
2-C-methyl-D-erythritol 2,4-cyclodiphosphate synthase | 2-phospho-4-(cytidine 5'-diphospho)-2-C-methyl-D-erythritol → 2-C-methyl-D-erythritol 2,4-cyclodiphosphate + CMP | cytosol | 4.6.1.12 | WP_008937956.1 | -
2C-methyl-D-erythritol 2,4 cyclodiphosphate dehydratase | 2-C-methyl-D-erythritol 2,4-cyclodiphosphate + Nicotinamide adenine dinucleotide - reduced → 1-hydroxy-2-methyl-2-(E)-butenyl 4-diphosphate + H2O + Nicotinamide adenine dinucleotide | cytosol | - | WP_008939145.1 | -
1-hydroxy-2-methyl-2-(E)-butenyl 4-diphosphate reductase (dmpp) | H+ + 1-hydroxy-2-methyl-2-(E)-butenyl 4-diphosphate + Nicotinamide adenine dinucleotide - reduced → Dimethylallyl diphosphate + H2O + Nicotinamide adenine dinucleotide | cytosol | 1.17.1.2 | WP_008938049.1 | -
Dimethylallyltranstransferase | Dimethylallyl diphosphate + Isopentenyl diphosphate → Geranyl diphosphate + Diphosphate | cytosol | 2.5.1.1 | WP_008937211.1 | -
Geranyltranstransferase | Geranyl diphosphate + Isopentenyl diphosphate → Farnesyl diphosphate + Diphosphate | cytosol | 2.5.1.10 | WP_008937211.1 | -
Heme O synthase | Farnesyl diphosphate + H2O + Protoheme → Heme O + Diphosphate | cytosol | 2.5.1.- | WP_008940123.1 or WP_040886584.1 | -
Octaprenyl pyrophosphate synthase | Farnesyl diphosphate + 5 Isopentenyl diphosphate → All-trans-Octaprenyl diphosphate + 5 Diphosphate | cytosol | 2.5.1.90 | WP_008940794.1 | -
1,4-dihydroxy-2-naphthoate octaprenyltransferase | 1,4-Dihydroxy-2-naphthoate + H+ + All-trans-Octaprenyl diphosphate → 2-Demethylmenaquinol 8 + CO2 + Diphosphate | cytosol | 2.5.1.74 | WP_008939888.1 | -
S-adenosylmethione:2-demthylmenaquinole methyltransferase (menaquinone 8) | 2-Demethylmenaquinol 8 + S-Adenosyl-L-methionine → S-Adenosyl-L-homocysteine + H+ + Menaquinol 8 | cytosol | 2.1.1.163 | WP_008939546.1 | -
Hydroxybenzoate octaprenyltransferase | 4-Hydroxybenzoate + All-trans-Octaprenyl diphosphate → 3-Octaprenyl-4-hydroxybenzoate + Diphosphate | cytosol | 2.5.1.39 | WP_008939701.1 | -
Octaprenyl-hydroxybenzoate decarboxylase | 3-Octaprenyl-4-hydroxybenzoate + H+ → 2-Octaprenylphenol + CO2 | cytosol | 4.1.1.98 | WP_008940533.1 | -
2-Octaprenylphenol hydroxylase | 2-Octaprenylphenol + 0.5 O2 → 2-Octaprenyl-6-hydroxyphenol | cytosol | - | WP_008939548.1 | -
Undecaprenyl diphosphate synthase | Farnesyl diphosphate + 8 Isopentenyl diphosphate → 8 Diphosphate + Undecaprenyl diphosphate | cytosol | 2.5.1, 2.5.1.31, 2.5.1. | WP_008937776.1 | -
1-hydroxy-2-methyl-2-(E)-butenyl 4-diphosphate reductase (ipdp) | H+ + 1-hydroxy-2-methyl-2-(E)-butenyl 4-diphosphate + Nicotinamide adenine dinucleotide - reduced → H2O + Isopentenyl diphosphate + Nicotinamide adenine dinucleotide | cytosol | 1.17.1.2 | WP_008938049.1 or WP_008940805.1 | -
Pyridoxine 5'-phosphate synthase | 1-deoxy-D-xylulose 5-phosphate + Nicotinamide adenine dinucleotide + O-Phospho-4-hydroxy-L-threonine → CO2 + H+ + 2 H2O + Nicotinamide adenine dinucleotide - reduced + Pyridoxine 5'-phosphate + Phosphate | cytosol | - | WP_008937432.1 and WP_008939624.1 | -
Pyridoxine 5'-phosphate oxidase | O2 + Pyridoxine 5'-phosphate → Hydrogen peroxide + Pyridoxal 5'-phosphate | cytosol | 1.4.3.5 | WP_008939003.1 or WP_008940254.1 | -
D-alanine transaminase | D-Alanine + Pyridoxal 5'-phosphate → Pyridoxamine 5'-phosphate + Pyruvate | cytosol | - | WP_008940781.1 | -
Pyridoxamine 5'-phosphate oxidase | H2O + O2 + Pyridoxamine 5'-phosphate → Hydrogen peroxide + Ammonium + Pyridoxal 5'-phosphate | cytosol | 1.4.3.5 | WP_008939003.1 or WP_008940254.1 | -
Alanine transaminase | L-Alanine + Pyridoxal 5'-phosphate → Pyridoxamine 5'-phosphate + Pyruvate | cytosol | - | WP_008940781.1 | -
Thiazole phosphate synthesis | ATP + L-Cysteine + 1-deoxy-D-xylulose 5-phosphate + L-Tyrosine → 4-Methyl-5-(2-phosphoethyl)-thiazole + L-Alanine + AMP + CO2 + H+ + H2O + Diphosphate + 4-Hydroxy-benzyl alcohol | cytosol | - | WP_008940787.1 | -
Thiamine-phosphate diphosphorylase | 2-Methyl-4-amino-5-hydroxymethylpyrimidine diphosphate + 4-Methyl-5-(2-phosphoethyl)-thiazole + H+ → Diphosphate + Thiamin monophosphate | cytosol | 2.5.1.3 | WP_008940641.1 | -
Thiamine-phosphate kinase | ATP + Thiamin monophosphate → ADP + Thiamine diphosphate | cytosol | 2.7.4.16 | WP_008939741.1 or WP_008940787.1 | -
Thiamin pyrophosphatase | H2O + Thiamine diphosphate → H+ + Phosphate + Thiamin monophosphate | cytosol | 3.6.1.15 | WP_008938624.1 | -
Thiazole phosphate synthesis | ATP + Dehydroglycine + 1-deoxy-D-xylulose 5-phosphate + H+ + IscS with bound sulfur + Nicotinamide adenine dinucleotide phosphate - reduced → 4-Methyl-5-(2-phosphoethyl)-thiazole + AMP + CO2 + 2 H2O + IscS sulfur acceptor protein + Nicotinamide adenine dinucleotide phosphate + Diphosphate | cytosol | - | - | -
ISC Cysteine desulfuration | L-Cysteine + IscS sulfur acceptor protein → L-Alanine + IscS with bound sulfur | cytosol | - | WP_008938152.1 | -
MoaD sulfuration (nadh, assumed) | IscS with bound sulfur + MoaD Protein with bound AMP + Nicotinamide adenine dinucleotide - reduced → AMP + IscS sulfur acceptor protein + MoaD Protein with thiocarboxylate + Nicotinamide adenine dinucleotide | cytosol | - | WP_008938152.1 and WP_040887047.1 | -
Molybdopterin synthase | Cyclic pyranopterin monophosphate + Cu2+ + 2 MoaD Protein with thiocarboxylate → 5 H+ + 2 MoaD Protein with carboxylate + Molybdopterin | cytosol | - | WP_008940528.1 and WP_040887047.1 | -
Molybdopterin synthase sulfurylase | ATP + H+ + MoaD Protein with carboxylate → MoaD Protein with bound AMP + Diphosphate | cytosol | - | WP_008937355.1 | -
Molybdopterin adenylyltransferase | ATP + H+ + Molybdopterin → Adenylated molybdopterin + Diphosphate | cytosol | 2.7.7.75 | WP_008940531.1 | -
Bis-molybdenum cofactor synthase | Molybdenum cofactor + Adenylated molybdopterin → AMP + Bis-molybdenum cofactor + Cu2+ | cytosol | - | WP_008940530.1 | -
Bis-molybdopterin guanine dinucleotide synthase (single GDP) | Bis-molybdenum cofactor + GTP + H+ → Bis-molybdopterin mono-guanine dinucleotide + Diphosphate | cytosol | - | WP_008940526.1 | -
Bis-molybdopterin guanine dinucleotide synthase | Bis-molybdopterin mono-guanine dinucleotide + GTP + H+ → Bis-molybdopterin guanine dinucleotide + Diphosphate | cytosol | - | WP_008940526.1 | -
Molybdenum cofactor synthase | 2 H+ + Molybdate + Adenylated molybdopterin → AMP + Cu2+ + H2O + Molybdenum cofactor | cytosol | - | WP_008940530.1 | -
S-adenosylmethione:2-demethylmenaquinone methyltransferase | 2-Demethylmenaquinone 8 + S-Adenosyl-L-methionine → S-Adenosyl-L-homocysteine + H+ + Menaquinone 8 | cytosol | - | WP_008939546.1 or WP_040886719.1 | -
4-amino-2-methyl-5-phosphomethylpyrimidine synthetase | 5-amino-1-(5-phospho-D-ribosyl)imidazole + H2O + Nicotinamide adenine dinucleotide → 4-Amino-2-methyl-5-phosphomethylpyrimidine + 2 Formate + 3 H+ + Nicotinamide adenine dinucleotide - reduced | cytosol | - | WP_008940747.1 | -
Phosphomethylpyrimidine kinase | 4-Amino-2-methyl-5-phosphomethylpyrimidine + ATP → 2-Methyl-4-amino-5-hydroxymethylpyrimidine diphosphate + ADP | cytosol | 2.7.4.7 | WP_008940641.1 or WP_008940642.1 | -
2-Methyl-4-amino-5-hydroxymethylpyrimidine diphosphatase | 2-Methyl-4-amino-5-hydroxymethylpyrimidine diphosphate + H2O → 4-Amino-2-methyl-5-phosphomethylpyrimidine + H+ + Phosphate | cytosol | - | WP_008938624.1 | -
Aspartate 1-decarboxylase | L-Aspartate + H+ → Beta-Alanine + CO2 | cytosol | 4.1.1.15 | WP_008939691.1 | -
Pantothenate synthase | Beta-Alanine + ATP + (R)-Pantoate → AMP + H+ + (R)-Pantothenate + Diphosphate | cytosol | 6.3.2.1 | WP_008940621.1 | -
Pantothenate kinase | ATP + (R)-Pantothenate → D-4'-Phosphopantothenate + ADP + H+ | cytosol | 2.7.1.33 | WP_008940657.1 | -
Phosphopantothenate-cysteine ligase | D-4'-Phosphopantothenate + CTP + L-Cysteine → N-((R)-4-Phosphopantothenoyl)-L-cysteine + CMP + H+ + Diphosphate | cytosol | 6.3.2.5 | WP_008939670.1 | -
Phosphopantothenoylcysteine decarboxylase | N-((R)-4-Phosphopantothenoyl)-L-cysteine + H+ → CO2 + Pantetheine 4'-phosphate | cytosol | 4.1.1.36 | WP_008939670.1 | -
Pantetheine-phosphate adenylyltransferase | ATP + H+ + Pantetheine 4'-phosphate → Dephospho-CoA + Diphosphate | cytosol | 2.7.7.3 | WP_008939682.1 | -
Dephospho-CoA kinase | ATP + Dephospho-CoA → ADP + Coenzyme A + H+ | cytosol | 2.7.1.24 | WP_008938915.1 | -
L-aspartate oxidase | L-Aspartate + O2 → H+ + Hydrogen peroxide + Iminoaspartate | cytosol | 1.4.3.16 | WP_008937419.1 | -
Quinolinate synthase | Dihydroxyacetone phosphate + Iminoaspartate → 2 H2O + Phosphate + Quinolinate | cytosol | 2.5.1.72 | WP_008938572.1 | -
Nicotinate-nucleotide diphosphorylase (carboxylating) | 2 H+ + 5-Phospho-alpha-D-ribose 1-diphosphate + Quinolinate → CO2 + Nicotinate D-ribonucleotide + Diphosphate | cytosol | 2.4.2.19 | WP_008937985.1 | -
Biotin synthase (ala-L producing) | L-Cysteine + Dethiobiotin → L-Alanine + Biotin + 2 H+ | cytosol | - | WP_008938986.1 | -
Biotin synthase | Dethiobiotin + 2 Sulfur ⇌ Biotin + Hydrogen sulfide | cytosol | 2.8.1.6 | - | -
Biotin synthase | S-Adenosyl-L-methionine + Dethiobiotin + Sulfur → Biotin + 5'-Deoxyadenosine + H+ + L-Methionine | cytosol | 2.8.1.6 | WP_008938986.1 | -
5'-deoxyadenosine nuclosidase | 5'-Deoxyadenosine + H2O → 5'-deoxyribose + Adenine | cytosol | - | - | -
Chorismate pyruvate lyase | Chorismate → 4-Hydroxybenzoate + Pyruvate | cytosol | 4.1.3.40 | WP_040886922.1 | -
Cyclic pyranopterin monophosphate synthase | GTP + H2O → Cyclic pyranopterin monophosphate + Diphosphate | cytosol | 4.1.99.18 | WP_008937208.1 and WP_008939322.1 | -
3,4-Dihydroxy-2-butanone-4-phosphate synthase | D-Ribulose 5-phosphate → 3,4-dihydroxy-2-butanone 4-phosphate + Formate + H+ | cytosol | 4.1.99.12 | WP_008940784.1 | -
Riboflavin synthase | 4-(1-D-Ribitylamino)-5-aminouracil + 3,4-dihydroxy-2-butanone 4-phosphate → 6,7-Dimethyl-8-(1-D-ribityl)lumazine + 2 H2O + Phosphate | cytosol | 2.5.1.78 | WP_008938766.1 or WP_008940785.1 | -
Riboflavin synthase | 2 6,7-Dimethyl-8-(1-D-ribityl)lumazine → 4-(1-D-Ribitylamino)-5-aminouracil + Riboflavin | cytosol | 2.5.1.9 | - | -
Riboflavin kinase | ATP + Riboflavin → ADP + FMN + H+ | cytosol | 2.7.1.26 | WP_008940801.1 | -
FMN adenylyltransferase | ATP + FMN + H+ → Flavin adenine dinucleotide oxidized + Diphosphate | cytosol | 2.7.7.2 | WP_008940801.1 | -
FMN reductase | FMN + H+ + Nicotinamide adenine dinucleotide - reduced → Reduced FMN + Nicotinamide adenine dinucleotide | cytosol | 1.5.1.42 | WP_008939905.1 or WP_040887048.1 | -
FMN reductase | FMN + H+ + Nicotinamide adenine dinucleotide phosphate - reduced → Reduced FMN + Nicotinamide adenine dinucleotide phosphate | cytosol | 1.5.1.39 | WP_040887048.1 | -
1,4-dihydroxy-2-napthoyl-CoA synthase | H+ + O-Succinylbenzoyl-CoA → 1,4-dihydroxy-2-napthoyl-CoA + H2O | cytosol | - | WP_008940010.1 | -
1,4-dihydroxy-2-napthoyl-CoA thioesterase | 1,4-dihydroxy-2-napthoyl-CoA + H2O → Coenzyme A + 1,4-Dihydroxy-2-naphthoate + H+ | cytosol | - | WP_083870998.1 | -
Erythrose 4-phosphate dehydrogenase | D-Erythrose 4-phosphate + H2O + Nicotinamide adenine dinucleotide ⇌ 4-Phospho-D-erythronate + 2 H+ + Nicotinamide adenine dinucleotide - reduced | cytosol | 1.2.1.72 | WP_008939290.1 or WP_008939851.1 | -
Erythronate 4-phosphate (4per) dehydrogenase | 4-Phospho-D-erythronate + Nicotinamide adenine dinucleotide ⇌ H+ + Nicotinamide adenine dinucleotide - reduced + 2-Oxo-3-hydroxy-4-phosphobutanoate | cytosol | 1.1.1.290 | WP_008938638.1 | -
O-Phospho-4-hydroxy-L-threonine:2-oxoglutarate aminotransferase | L-Glutamate + 2-Oxo-3-hydroxy-4-phosphobutanoate ⇌ 2-Oxoglutarate + O-Phospho-4-hydroxy-L-threonine | cytosol | 2.6.1.52 | WP_008938044.1 | -
4-Hydroxy-L-threonine synthase | H2O + O-Phospho-4-hydroxy-L-threonine → 4-Hydroxy-L-threonine + Phosphate | cytosol | 4.2.3.1 | WP_008937409.1 | -
FAD reductase | Flavin adenine dinucleotide oxidized + H+ + Nicotinamide adenine dinucleotide - reduced → Flavin adenine dinucleotide reduced + Nicotinamide adenine dinucleotide | cytosol | 1.5.1.45 | WP_040887048.1 | -
Gamma-glutamylcysteine synthetase | ATP + L-Cysteine + L-Glutamate → ADP + Gamma-L-Glutamyl-L-cysteine + H+ + Phosphate | cytosol | 6.3.2.2 | WP_008940515.1 | -
Glutathione synthetase | ATP + Gamma-L-Glutamyl-L-cysteine + Glycine → ADP + Reduced glutathione + H+ + Phosphate | cytosol | 6.3.2.3 | WP_008939835.1 | -
Formaldehyde glutathione ligase (spontaneous) | Formaldehyde + Reduced glutathione ⇌ Hydroxymethylglutathione | cytosol | 4.4.1.22 | none (spontaneous) | -
Formaldehyde dehydrogenase | Hydroxymethylglutathione + Nicotinamide adenine dinucleotide ⇌ S-Formylglutathione + H+ + Nicotinamide adenine dinucleotide - reduced | cytosol | 1.1.1, 1.1.1.284 | WP_008940391.1 | -
S-Formylglutathione hydralase | S-Formylglutathione + H2O → Formate + Reduced glutathione + H+ | cytosol | 3.1.2.12 | WP_008940294.1 | -
Glutathione oxidoreductase | Oxidized glutathione + H+ + Nicotinamide adenine dinucleotide phosphate - reduced ⇌ 2 Reduced glutathione + Nicotinamide adenine dinucleotide phosphate | cytosol | 1.8.1.7 | WP_008938263.1 or WP_008939605.1 | -
Glutathione hydralase (periplasmic) | Reduced glutathione + H2O → Cys-Gly + L-Glutamate | periplasm | 3.4.19, 3.4.19.13 | WP_008938041.1 | -
GTP cyclohydrolase I | GTP + H2O → 2-Amino-4-hydroxy-6-(erythro-1,2,3-trihydroxypropyl)dihydropteridine triphosphate + Formate + H+ | cytosol | 3.5.4.16 | WP_008939856.1 | -
Dihydroneopterin triphosphate pyrophosphatase | 2-Amino-4-hydroxy-6-(erythro-1,2,3-trihydroxypropyl)dihydropteridine triphosphate + H2O → Dihydroneopterin monophosphate + H+ + Diphosphate | cytosol | 3.6.1.67 | WP_008937207.1 or WP_008938342.1 or WP_008938653.1 or WP_008940756.1 | -
Dihydroneopterin monophosphate dephosphorylase | Dihydroneopterin monophosphate + H2O → Dihydroneopterin + Phosphate | cytosol | 3.6.1.- | WP_008938342.1 or WP_008938653.1 or WP_008940756.1 | -
Dihydroneopterin aldolase reversible | Dihydroneopterin ⇌ 6-hydroxymethyl dihydropterin + Glycolaldehyde | cytosol | 4.1.2.25 | WP_083871149.1 | -
6-hydroxymethyl-dihydropterin pyrophosphokinase | 6-hydroxymethyl dihydropterin + ATP → 6-hydroxymethyl-dihydropterin pyrophosphate + AMP + H+ | cytosol | 2.7.6.3 | WP_008940619.1 or WP_008940623.1 | -
GTP cyclohydrolase II (25drapp) | GTP + 3 H2O → 2,5-Diamino-6-(ribosylamino)-4-(3H)-pyrimidinone 5'-phosphate + Formate + 2 H+ + Diphosphate | cytosol | 3.5.4.25 | WP_008937209.1 | -
Diaminohydroxyphosphoribosylaminopryrimidine deaminase (25drapp) | 2,5-Diamino-6-(ribosylamino)-4-(3H)-pyrimidinone 5'-phosphate + H+ + H2O → 5-Amino-6-(5'-phosphoribosylamino)uracil + Ammonium | cytosol | 3.5.4.26 | WP_008940783.1 | -
5-amino-6-(5-phosphoribosylamino)uracil reductase | 5-Amino-6-(5'-phosphoribosylamino)uracil + H+ + Nicotinamide adenine dinucleotide phosphate - reduced → 5-Amino-6-(5'-phosphoribitylamino)uracil + Nicotinamide adenine dinucleotide phosphate | cytosol | 1.1.1.193 | WP_008940783.1 | -
Pyrimidine phosphatase | 5-Amino-6-(5'-phosphoribitylamino)uracil + H2O → 4-(1-D-Ribitylamino)-5-aminouracil + Phosphate | cytosol | 3.1.3.- | - | -
GTP diphosphokinase | ATP + GTP → AMP + Guanosine 3'-diphosphate 5'-triphosphate + H+ | cytosol | 2.7.6.5 | WP_008937436.1 | -
Guanosine-5'-triphosphate,3'-diphosphate diphosphatase | Guanosine 3'-diphosphate 5'-triphosphate + H2O → H+ + Phosphate + Guanosine 3',5'-bis(diphosphate) | cytosol | 3.6.1.40 | WP_008940524.1 | -
Guanosine-3',5'-bis(diphosphate) 3'-diphosphatase | H2O + Guanosine 3',5'-bis(diphosphate) → GDP + Diphosphate | cytosol | 3.1.7.2 | WP_008940603.1 | -
Hydroxymethylpyrimidine kinase (ATP) | 4-Amino-5-hydroxymethyl-2-methylpyrimidine + ATP → 4-Amino-2-methyl-5-phosphomethylpyrimidine + ADP + H+ | cytosol | 2.7.1.49 | WP_008939718.1 or WP_008940641.1 or WP_008940642.1 | -
Lipoyl(octanoyl) transferase | H+ + Octanoyl-ACP (n-C8:0ACP) → Acyl carrier protein + Octanoate (protein bound) | cytosol | - | WP_008937260.1 | -
Lipoate synthase | [4Fe-4S] iron-sulfur cluster + 2 S-Adenosyl-L-methionine + H+ + Nicotinamide adenine dinucleotide + Octanoate (protein bound) → [2Fe-2S] iron-sulfur cluster + 2 5'-Deoxyadenosine + 2 Fe2+ + Lipoate (protein bound) + 2 L-Methionine + Nicotinamide adenine dinucleotide - reduced | cytosol | - | WP_008937297.1 | -
Biotin synthase | [2Fe-2S] iron-sulfur cluster + S-Adenosyl-L-methionine + Dethiobiotin → [2Fe-1S] desulfurated iron-sulfur cluster + Biotin + 5'-Deoxyadenosine + H+ + L-Methionine | cytosol | - | WP_008938986.1 | -
SUF [2Fe-2S] regeneration | [2Fe-1S] desulfurated iron-sulfur cluster + ATP + H2O + SufBCD scaffold complex + SufSE with bound sulfur → ADP + 5 H+ + Phosphate + SufBCD with bound [2Fe-2S] cluster + SufSE sulfur acceptor complex | cytosol | - | WP_008939383.1 and WP_008939384.1 and WP_008939385.1 and WP_008939386.1 and WP_008939389.1 | -
SUF [2Fe-2S] Synthesis II | ATP + Flavin adenine dinucleotide reduced + 2 Fe2+ + H2O + SufBCD with bound [2Fe-2S] cluster + 2 SufSE with bound sulfur → ADP + Flavin adenine dinucleotide oxidized + 7 H+ + Phosphate + SufBCD with two bound [2Fe-2S] clusters + 2 SufSE sulfur acceptor complex | cytosol | - | - | -
SUF [4Fe-4S] Reduction | Flavin adenine dinucleotide reduced + 2 H+ + SufBCD with two bound [2Fe-2S] clusters → Flavin adenine dinucleotide oxidized + SufBCD with bound [4Fe-4S] cluster | cytosol | - | WP_008939383.1 and WP_008939384.1 and WP_008939385.1 | -
SUF [4Fe-4S] Transfer | 4 H+ + SufBCD with bound [4Fe-4S] cluster → [4Fe-4S] iron-sulfur cluster + SufBCD scaffold complex | cytosol | - | WP_008939383.1 and WP_008939384.1 and WP_008939385.1 and WP_008939387.1 | -
Iron-sulfur cluster damage (peroxide, spontaneous) | 2 [4Fe-4S] iron-sulfur cluster + 2 H+ + Hydrogen peroxide → 2 [3Fe-4S] damaged iron-sulfur cluster + 2 Fe3+ + 2 H2O | cytosol | - | none (spontaneous) | -
Iron-sulfur cluster repair | [3Fe-4S] damaged iron-sulfur cluster + Fe2+ → [4Fe-4S] iron-sulfur cluster | cytosol | - | WP_008939320.1 | -
Fe(III) reduction | Flavin adenine dinucleotide reduced + 2 Fe3+ → Flavin adenine dinucleotide oxidized + 2 Fe2+ + 2 H+ | cytosol | - | WP_040887048.1 | -
Ferrochelatase | Fe2+ + Protoporphyrin → 2 H+ + Protoheme | cytosol | 4.99.1.1 | WP_008938405.1 | -
Sirohydrochlorin ferrochelatase | Fe2+ + Sirohydrochlorin → 3 H+ + Siroheme | cytosol | 4.99.1.4 | WP_008938437.1 | -
SUF Cysteine desulfuration | L-Cysteine + SufSE sulfur acceptor complex → L-Alanine + SufSE with bound sulfur | cytosol | - | WP_008939386.1 and WP_008939389.1 | -
SUF [2Fe-2S] Transfer | 4 H+ + SufBCD with bound [2Fe-2S] cluster → [2Fe-2S] iron-sulfur cluster + SufBCD scaffold complex | cytosol | - | WP_008939383.1 and WP_008939384.1 and WP_008939385.1 and WP_008939387.1 | -
3-methyl-2-oxobutanoate hydroxymethyltransferase | 3-Methyl-2-oxobutanoate + H2O + 5,10-Methylenetetrahydrofolate → 2-Dehydropantoate + 5,6,7,8-Tetrahydrofolate | cytosol | 2.1.2.11 | WP_008940622.1 | -
2-dehydropantoate 2-reductase | 2-Dehydropantoate + H+ + Nicotinamide adenine dinucleotide phosphate - reduced → Nicotinamide adenine dinucleotide phosphate + (R)-Pantoate | cytosol | 1.1.1.169 | WP_008937991.1 or WP_008940324.1 or WP_008940446.1 | -
NAD diphosphatase | H2O + Nicotinamide adenine dinucleotide → AMP + 2 H+ + NMN | cytosol | 3.6.1.9 | WP_008937447.1 or WP_008938198.1 | -
Nicotinamide-nucleotide adenylyltransferase | ATP + H+ + NMN → Nicotinamide adenine dinucleotide + Diphosphate | cytosol | 2.7.7.18 | WP_008937921.1 or WP_040886501.1 | -
NAD kinase | ATP + Nicotinamide adenine dinucleotide → ADP + H+ + Nicotinamide adenine dinucleotide phosphate | cytosol | 2.7.1.23 | WP_008937674.1 | -
NAD nucleosidase | H2O + Nicotinamide adenine dinucleotide → ADPribose + H+ + Nicotinamide | cytosol | 3.5.1.- | - | -
Nicotinamidase | H2O + Nicotinamide → Nicotinate + Ammonium | cytosol | 3.5.1.19 | WP_008937732.1 or WP_008938313.1 | -
NAD synthase (nh3) | ATP + Deamino-NAD+ + Ammonium → AMP + H+ + Nicotinamide adenine dinucleotide + Diphosphate | cytosol | 6.3.1.5 | WP_008940816.1 | -
Naphthoate synthase | O-Succinylbenzoyl-CoA → Coenzyme A + 1,4-Dihydroxy-2-naphthoate | cytosol | 4.1.3.36 | WP_008938019.1 or WP_008940010.1 | -
Ribosylnicotinamide kinase | ATP + N Ribosylnicotinamide C11H15N2O5 → ADP + H+ + NMN | cytosol | 2.7.1.22 | WP_008939051.1 | -
Tyrosine lyase | S-Adenosyl-L-methionine + Nicotinamide adenine dinucleotide phosphate - reduced + L-Tyrosine → P-Cresol + 5'-Deoxyadenosine + Dehydroglycine + H+ + L-Methionine + Nicotinamide adenine dinucleotide phosphate | cytosol | 4.1.99.19 | WP_008939619.1 | -
Coproporphyrinogen oxidase (O2 required) | Coproporphyrinogen III + 2 H+ + O2 → 2 CO2 + 2 H2O + Protoporphyrinogen IX | cytosol | 1.3.3.3 | WP_008940097.1 | -
Protoporphyrinogen oxidase (aerobic) | 1.5 O2 + Protoporphyrinogen IX → 3 H2O + Protoporphyrin | cytosol | 1.3.3.4 | WP_008937354.1 or WP_008940643.1 | -
Oxygen Independent coproporphyrinogen-III oxidase | 2 S-Adenosyl-L-methionine + Coproporphyrinogen III → 2 CO2 + 2 5'-Deoxyadenosine + 2 L-Methionine + Protoporphyrinogen IX | cytosol | 1.3.99.22 | WP_008939352.1 or WP_008940578.1 | -
Glutamate-1-semialdehyde aminotransferase | L-Glutamate 1-semialdehyde ⇌ 5-Amino-4-oxopentanoate | cytosol | 5.4.3.8 | WP_008940640.1 | -
Porphobilinogen synthase | 2 5-Amino-4-oxopentanoate → H+ + 2 H2O + Porphobilinogen | cytosol | 4.2.1.24 | WP_008939686.1 | -
Hydroxymethylbilane synthase | H2O + 4 Porphobilinogen → Hydroxymethylbilane + 4 Ammonium | cytosol | 4.3.1.8 | WP_008940538.1 | -
Uroporphyrinogen-III synthase | Hydroxymethylbilane → H2O + Uroporphyrinogen III | cytosol | 4.2.1.75 | WP_008940537.1 | -
Uroporphyrinogen methyltransferase | 2 S-Adenosyl-L-methionine + Uroporphyrinogen III → 2 S-Adenosyl-L-homocysteine + Dihydrosirohydrochlorin + H+ | cytosol | 2.1.1.107 | WP_008938437.1 or WP_008940536.1 | -
Sirohydrochlorin dehydrogenase (NAD) | Dihydrosirohydrochlorin + Nicotinamide adenine dinucleotide → H+ + Nicotinamide adenine dinucleotide - reduced + Sirohydrochlorin | cytosol | 1.3.1.76 | WP_008938437.1 | -
Uroporphyrinogen decarboxylase (uroporphyrinogen III) | 4 H+ + Uroporphyrinogen III → 4 CO2 + Coproporphyrinogen III | cytosol | 4.1.1.37 | WP_008940777.1 | -
Glutamyl-tRNA reductase | L-Glutamyl-tRNA(Glu) + H+ + Nicotinamide adenine dinucleotide phosphate - reduced → L-Glutamate 1-semialdehyde + Nicotinamide adenine dinucleotide phosphate + TRNA (Glu) | cytosol | 1.2.1.70 | WP_040886508.1 | -
Glutamyl-tRNA synthetase | ATP + L-Glutamate + TRNA (Glu) → AMP + L-Glutamyl-tRNA(Glu) + Diphosphate | cytosol | 6.1.1.24 | WP_008938738.1 or WP_008940628.1 | -

Genes: WP_008938624.1, WP_008937409.1, WP_008938710.1, WP_008938711.1, WP_008940781.1, WP_008939546.1, WP_040886719.1, WP_008940747.1, WP_008940783.1, WP_008939691.1, WP_008937419.1, WP_008940530.1, WP_008940526.1, WP_008938986.1, WP_051067749.1, WP_040886922.1, WP_008937208.1, WP_008939322.1, WP_008940097.1, WP_008939352.1, WP_008940578.1, WP_008940784.1, WP_008937217.1, WP_008939394.1, WP_008938446.1, WP_008939888.1, WP_008940010.1, WP_083870998.1, WP_083871149.1, WP_008939481.1, WP_008937211.1, WP_008938049.1, WP_008938342.1, WP_008938653.1, WP_008940756.1, WP_008937207.1, WP_008938915.1, WP_008937991.1, WP_008940324.1, WP_008940446.1, WP_008937778.1, WP_008937210.1, WP_008939290.1, WP_008939851.1, WP_040887048.1, WP_008940391.1, WP_008938405.1, WP_008939320.1, WP_008940801.1, WP_008939905.1, WP_008940640.1, WP_008940515.1, WP_040886508.1, WP_008938738.1, WP_008940628.1, WP_008938263.1, WP_008939605.1, WP_008938041.1, WP_008939835.1, WP_008939856.1, WP_008937209.1, WP_008940524.1, WP_008937436.1, WP_008939701.1, WP_008940123.1, WP_040886584.1, WP_008940538.1, WP_008939718.1, WP_008940641.1, WP_008940642.1, WP_008940619.1, WP_008940623.1, WP_008938152.1, WP_008940805.1, WP_008937260.1, WP_008937297.1, WP_008939145.1, WP_008937956.1, WP_040886629.1, WP_040887047.1, WP_008940622.1, WP_008940531.1, WP_008940528.1, WP_008937355.1, WP_008937447.1, WP_008938198.1, WP_008937674.1, WP_008940816.1, WP_008937921.1, WP_040886501.1, WP_008937732.1, WP_008938313.1, WP_008937985.1, WP_008938019.1, WP_008940794.1, WP_008938044.1, WP_008940533.1, WP_008939548.1, WP_008940621.1, WP_008939003.1, WP_008940254.1, WP_008937432.1, WP_008939624.1, WP_008938638.1, WP_008940657.1, WP_008939686.1, WP_008939670.1, WP_008940603.1, WP_008937354.1, WP_008940643.1, WP_008939682.1, WP_008938572.1, WP_008938766.1, WP_008940785.1, WP_008939051.1, WP_008939383.1, WP_008939384.1, WP_008939385.1, WP_008939386.1, WP_008939389.1, WP_008939387.1, WP_008940294.1, WP_008938437.1, WP_008940787.1, WP_008939741.1, WP_008939619.1, WP_008937776.1, WP_008940536.1, WP_008940537.1, WP_008940777.1

Subsystem: Cofactor and Prosthetic Group Biosynthesis